MapMan bin: Cellular respiration > oxidative phosphorylation > NADH dehydrogenase complex > non-core modules > alpha subcomplex
Species: Manihot esculenta
Database: MapMan bin assignment (MapMan store resource 540)
Identifier: 2.4.1.4.1
Parent bin: Cellular respiration > oxidative phosphorylation > NADH dehydrogenase complex > non-core modules
Child terms with annotated genes: Cellular respiration > oxidative phosphorylation > NADH dehydrogenase complex > non-core modules > alpha subcomplex > component NDUFA1/MWFE (2); Cellular respiration > oxidative phosphorylation > NADH dehydrogenase complex > non-core modules > alpha subcomplex > component NDUFA12/B17.2 (1); Cellular respiration > oxidative phosphorylation > NADH dehydrogenase complex > non-core modules > alpha subcomplex > component NDUFA13/B16.6 (2); Cellular respiration > oxidative phosphorylation > NADH dehydrogenase complex > non-core modules > alpha subcomplex > component NDUFA2/B8 (1); Cellular respiration > oxidative phosphorylation > NADH dehydrogenase complex > non-core modules > alpha subcomplex > component NDUFA3/B9 (2); Cellular respiration > oxidative phosphorylation > NADH dehydrogenase complex > non-core modules > alpha subcomplex > component NDUFA5/B13 (2); Cellular respiration > oxidative phosphorylation > NADH dehydrogenase complex > non-core modules > alpha subcomplex > component NDUFA6/B14 (2); Cellular respiration > oxidative phosphorylation > NADH dehydrogenase complex > non-core modules > alpha subcomplex > component NDUFA7/B14.5a (1); Cellular respiration > oxidative phosphorylation > NADH dehydrogenase complex > non-core modules > alpha subcomplex > component NDUFA8/PGIV (2); Cellular respiration > oxidative phosphorylation > NADH dehydrogenase complex > non-core modules > alpha subcomplex > component NDUFA9/39kDa (2); Cellular respiration > oxidative phosphorylation > NADH dehydrogenase complex > non-core modules > alpha subcomplex > component NDUFA11/B14.7 (2)

Cellular respiration > oxidative phosphorylation > NADH dehydrogenase complex > non-core modules > alpha subcomplex > component NDUFA1/MWFE (2):
LOC110621342, LOC122724679

Cellular respiration > oxidative phosphorylation > NADH dehydrogenase complex > non-core modules > alpha subcomplex > component NDUFA12/B17.2 (1):
- LOC110621256 (probable NADH dehydrogenase [ubiquinone] 1 alpha subcomplex subunit 12)

Cellular respiration > oxidative phosphorylation > NADH dehydrogenase complex > non-core modules > alpha subcomplex > component NDUFA13/B16.6 (2):
LOC110610512 LOC110602464

Cellular respiration > oxidative phosphorylation > NADH dehydrogenase complex > non-core modules > alpha subcomplex > component NDUFA2/B8 (1):
LOC110620353

Cellular respiration > oxidative phosphorylation > NADH dehydrogenase complex > non-core modules > alpha subcomplex > component NDUFA3/B9 (2):
LOC122723639, manes.01g244800

Cellular respiration > oxidative phosphorylation > NADH dehydrogenase complex > non-core modules > alpha subcomplex > component NDUFA5/B13 (2):
- LOC110599960 (probable NADH dehydrogenase [ubiquinone] 1 alpha subcomplex subunit 5, mitochondrial)
- LOC110618080 (probable NADH dehydrogenase [ubiquinone] 1 alpha subcomplex subunit 5, mitochondrial)

Cellular respiration > oxidative phosphorylation > NADH dehydrogenase complex > non-core modules > alpha subcomplex > component NDUFA6/B14 (2):
LOC110625927, LOC110613174

Cellular respiration > oxidative phosphorylation > NADH dehydrogenase complex > non-core modules > alpha subcomplex > component NDUFA7/B14.5a (1):
LOC110618303

Cellular respiration > oxidative phosphorylation > NADH dehydrogenase complex > non-core modules > alpha subcomplex > component NDUFA8/PGIV (2):
- LOC110601650 (NADH dehydrogenase [ubiquinone] 1 alpha subcomplex subunit 8-B)
- LOC110610379 (NADH dehydrogenase [ubiquinone] 1 alpha subcomplex subunit 8-B)

Cellular respiration > oxidative phosphorylation > NADH dehydrogenase complex > non-core modules > alpha subcomplex > component NDUFA9/39kDa (2):
LOC110628631, LOC110629079

Cellular respiration > oxidative phosphorylation > NADH dehydrogenase complex > non-core modules > alpha subcomplex > component NDUFA11/B14.7 (2):
- LOC110621629 (outer envelope pore protein 16-3, chloroplastic/mitochondrial)
- LOC110622847 (outer envelope pore protein 16-3, chloroplastic/mitochondrial)
